MapMan bin: Vesicle trafficking > exocytic trafficking > secretory vesicle trafficking > ECHIDNA-YIP trafficking complex > component YIP4
Species: Lactuca sativa
Database: MapMan bin assignment (PLAZA 5.0)
Identifier: 22.5.3.2.2
Parent bin: Vesicle trafficking > exocytic trafficking > secretory vesicle trafficking > ECHIDNA-YIP trafficking complex

Genes assigned to this bin (2):
- Lsat_1_v5_gn_7_54500
- Lsat_1_v5_gn_8_67041
